A KEGG organism pathway
Organism: Azotobacter vinelandii DJ (Prokaryotes > Bacteria > other Gammaproteobacteria > Azotobacter)
Genes are placed on KEGG's reference pathway by orthology. The organism may not use every step.

Reaction sequence 1
1. D-Galactonate => 2-Dehydro-3-deoxy-D-galactonate. D-Galactonate <=> 2-Dehydro-3-deoxy-D-galactonate + H2O (R03033, EC 4.2.1.6). Catalysed by galactonate dehydratase: galD (Avin_51320).
2. 2-Dehydro-3-deoxy-D-galactonate => 2-Dehydro-3-deoxy-6-phospho-D-galactonate. ATP + 2-Dehydro-3-deoxy-D-galactonate <=> ADP + 2-Dehydro-3-deoxy-6-phospho-D-galactonate (R03387, EC 2.7.1.58). Catalysed by 2-dehydro-3-deoxygalactonokinase: dgoK (Avin_51340).
3. 2-Dehydro-3-deoxy-6-phospho-D-galactonate => D-Glyceraldehyde 3-phosphate. 2-Dehydro-3-deoxy-6-phospho-D-galactonate <=> Pyruvate + D-Glyceraldehyde 3-phosphate (R01064, EC 4.1.2.21). Catalysed by 2-dehydro-3-deoxyphosphogalactonate aldolase: dgoA (Avin_51330).
4. D-Glyceraldehyde 3-phosphate => 3-Phospho-D-glyceroyl phosphate. D-Glyceraldehyde 3-phosphate + Orthophosphate + NAD+ <=> 3-Phospho-D-glyceroyl phosphate + NADH + H+ (R01061, EC 1.2.1.12). Catalysed by glyceraldehyde 3-phosphate dehydrogenase (phosphorylating): gapB (Avin_14580).
5. 3-Phospho-D-glyceroyl phosphate => 3-Phospho-D-glycerate. ATP + 3-Phospho-D-glycerate <=> ADP + 3-Phospho-D-glyceroyl phosphate (R01512, EC 2.7.2.3). Catalysed by phosphoglycerate kinase: pgk (Avin_05590).

Reaction sequence 2 (genes listed for only part of it)
1. D-Galactose <=> alpha-D-Galactose (R10619, EC 5.1.3.3). Catalysed by aldose 1-epimerase: Avin_51460.
2. alpha-D-Galactose => alpha-D-Galactose 1-phosphate. Reaction R01092. No gene is listed for this step.
3. alpha-D-Galactose 1-phosphate + UDP-glucose <=> UDP-alpha-D-galactose + D-Glucose 1-phosphate. Reaction R00955. No gene is listed for this step.
4. UDP-alpha-D-galactose <=> UDP-glucose. UDP-glucose <=> UDP-alpha-D-galactose (R00291, EC 5.1.3.2). Catalysed by UDP-glucose 4-epimerase: galE (Avin_44740), Avin_06580.

Further reactions
D-Tagatose 6-phosphate <=> D-Tagatose 1,6-bisphosphate. D-Tagatose 6-phosphate + ATP <=> D-Tagatose 1,6-bisphosphate + ADP (R03236, EC 2.7.1.11). Catalysed by 6-phosphofructokinase 2: pfkB (Avin_23410).
D-Tagatose 6-phosphate <=> D-Tagatose 1,6-bisphosphate. CTP + D-Tagatose 6-phosphate <=> CDP + D-Tagatose 1,6-bisphosphate (R03237, EC 2.7.1.11). Catalysed by 6-phosphofructokinase 2: pfkB.
D-Tagatose 6-phosphate <=> D-Tagatose 1,6-bisphosphate. UTP + D-Tagatose 6-phosphate <=> UDP + D-Tagatose 1,6-bisphosphate (R03238, EC 2.7.1.11). Catalysed by 6-phosphofructokinase 2: pfkB.
D-Tagatose 6-phosphate <=> D-Tagatose 1,6-bisphosphate. ITP + D-Tagatose 6-phosphate <=> IDP + D-Tagatose 1,6-bisphosphate (R03239, EC 2.7.1.11). Catalysed by 6-phosphofructokinase 2: pfkB.
alpha-D-Glucose <=> alpha-D-Glucose 6-phosphate. ATP + alpha-D-Glucose <=> ADP + alpha-D-Glucose 6-phosphate (R01786, EC 2.7.1.2). Catalysed by glucokinase: glk-2 (Avin_04130), glk-1 (Avin_15690).
alpha-D-Galactosyl-(1->3)-1D-myo-inositol <=> D-Galactose + myo-Inositol. alpha-D-Galactosyl-(1->3)-1D-myo-inositol + H2O <=> myo-Inositol + D-Galactose (R01194, EC 3.2.1.22). Catalysed by alpha-galactosidase: melA (Avin_51420); alpha-galactosidase: Avin_51410.
Raffinose => Sucrose. Raffinose + H2O <=> D-Galactose + Sucrose (R01103, EC 3.2.1.22). Catalysed by alpha-galactosidase: melA; alpha-galactosidase: Avin_51410.
Sucrose => D-Glucose + D-Fructose. Sucrose + H2O <=> D-Fructose + D-Glucose (R00801, EC 3.2.1.10, 3.2.1.20, 3.2.1.26). Catalysed by oligo-1,6-glucosidase: Avin_08330; alpha-glucosidase: aglA-1 (Avin_51470), Avin_51780, aglA-2 (Avin_02470); beta-fructofuranosidase: scrB (Avin_51810).
Raffinose => Melibiose. Raffinose + H2O <=> Melibiose + D-Fructose (R02410, EC 3.2.1.26). Catalysed by beta-fructofuranosidase: scrB.
Melibiose => D-Galactose + D-Glucose. Melibiose + H2O <=> D-Galactose + D-Glucose (R01101, EC 3.2.1.22). Catalysed by alpha-galactosidase: melA; alpha-galactosidase: Avin_51410.
Stachyose => D-Galactose + Raffinose. Stachyose + H2O <=> Raffinose + D-Galactose (R03634, EC 3.2.1.22). Catalysed by alpha-galactosidase: melA; alpha-galactosidase: Avin_51410.
Stachyose => D-Gal alpha 1->6D-Gal alpha 1->6D-Glucose. Stachyose + H2O <=> D-Gal alpha 1->6D-Gal alpha 1->6D-Glucose + D-Fructose (R03635, EC 3.2.1.26). Catalysed by beta-fructofuranosidase: scrB.
D-Gal alpha 1->6D-Gal alpha 1->6D-Glucose => Melibiose + D-Galactose. D-Gal alpha 1->6D-Gal alpha 1->6D-Glucose + H2O <=> D-Galactose + Melibiose (R05549, EC 3.2.1.22). Catalysed by alpha-galactosidase: melA; alpha-galactosidase: Avin_51410.
D-Glucose 1-phosphate <=> UDP-glucose. UTP + D-Glucose 1-phosphate <=> Diphosphate + UDP-glucose (R00289, EC 2.7.7.9). Catalysed by UTP--glucose-1-phosphate uridylyltransferase: galU (Avin_24990).
D-Glucose 1-phosphate <=> alpha-D-Glucose 6-phosphate (R00959, EC 5.4.2.2). Catalysed by phosphomannomutase / phosphoglucomutase: algC (Avin_02910).
3-beta-D-Galactosyl-sn-glycerol <=> Glycerol + D-Galactose. 3-beta-D-Galactosyl-sn-glycerol + H2O <=> D-Galactose + Glycerol (R01104, EC 3.2.1.22). Catalysed by alpha-galactosidase: melA; alpha-galactosidase: Avin_51410.
Epimelibiose <=> D-Mannose + D-Galactose. Epimelibiose + H2O <=> D-Mannose + D-Galactose (R01329, EC 3.2.1.22). Catalysed by alpha-galactosidase: melA; alpha-galactosidase: Avin_51410.
Melibiitol <=> D-Sorbitol + D-Galactose. Melibiitol + H2O <=> D-Sorbitol + D-Galactose (R02926, EC 3.2.1.22). Catalysed by alpha-galactosidase: melA; alpha-galactosidase: Avin_51410.

Compounds on the reference map, across all species
UDP-glucose; D-Glucose; UDP-alpha-D-galactose; Sucrose; D-Fructose; D-Glucose 1-phosphate; Glycerone phosphate; Glycerol; D-Glyceraldehyde 3-phosphate; D-Galactose; myo-Inositol; D-Mannose; Lactose; alpha-D-Glucose; alpha-D-Galactose 1-phosphate; Raffinose; alpha-D-Glucose 6-phosphate; D-Sorbitol; D-Tagatose; D-Galactonate; D-Tagatose 6-phosphate; D-Galactose 6-phosphate; N-Acetyl-D-galactosamine; 2-Dehydro-3-deoxy-D-galactonate; alpha-D-Galactosyl-(1->3)-1D-myo-inositol; 2-Dehydro-3-deoxy-6-phospho-D-galactonate; Stachyose; Galactitol; D-Galactosamine; D-Galactono-1,4-lactone; D-Tagatose 1,6-bisphosphate; Lactose 6'-phosphate; Melibiitol; Epimelibiose; 3-beta-D-Galactosyl-sn-glycerol; Melibiose; D-Gal alpha 1->6D-Gal alpha 1->6D-Glucose; Galactan; Galactitol 1-phosphate; N-Acetyl-D-galactosamine 6-phosphate; D-Galactosamine 6-phosphate

The pathway described above: Galactose metabolism - Azotobacter vinelandii DJ
KEGG pathway avn00052
Class: Metabolism > Carbohydrate metabolism

Modules complete in this genome
Galactonate degradation, De Ley-Doudoroff pathway, galactonate => glycerate-3P (M00552)
